Organism: Xenopus tropicalis

Ligands in cell-cell communication lists:
1. ifn4: listed by ConnectomeDB2025; inferred from the human pair; PMID 21856167
2. lrpap1: listed by ConnectomeDB2025; inferred from the human pair; PMID 37743411
3. mmp9.2: listed by ConnectomeDB2025; inferred from the human pair; PMID 28122987

Receptor: ifnar1